Pathway: Peptidoglycan biosynthesis - Halioglobus japonicus
KEGG pathway hja00550
Organism: Halioglobus japonicus (Prokaryotes > Bacteria > other Gammaproteobacteria > Halioglobus)
Derived from the reference map by orthology, which does not show that the pathway is active here.
Class: Metabolism > Glycan biosynthesis and metabolism

Peptidoglycan is a macromolecule made of long aminosugar strands cross-linked by short peptides. It forms the cell wall in bacteria surrounding the cytoplasmic membrane. The glycan strands are typically comprised of repeating N-acetylglucosamine (GlcNAc) and N-acetylmuramic acid (MurNAc) disaccharides. Each MurNAc is linked to a peptide of three to five amino acid residues. Disaccharide subunits are first assembled on the cytoplasmic side of the bacterial membrane on a polyisoprenoid anchor (lipid I and II). Polymerization of disaccharide subunits by transglycosylases and cross-linking of glycan strands by transpeptidases occur on the other side of the membrane. Bacterial cell wall biosynthesis inhibitors form a major class of antibiotics.

## Reactions
* UDP-N-acetyl-alpha-D-glucosamine => UDP-N-acetyl-3-(1-carboxyvinyl)-D-glucosamine. Phosphoenolpyruvate + UDP-N-acetyl-alpha-D-glucosamine <=> UDP-N-acetyl-3-(1-carboxyvinyl)-D-glucosamine + Orthophosphate (R00660, EC 2.5.1.7). Catalysed by UDP-N-acetylglucosamine 1-carboxyvinyltransferase: BST95_05550, BST95_17655.
* UDP-N-acetyl-3-(1-carboxyvinyl)-D-glucosamine => UDP-N-acetylmuramate. UDP-N-acetylmuramate + NAD+ <=> UDP-N-acetyl-3-(1-carboxyvinyl)-D-glucosamine + NADH + H+ (R03191, EC 1.3.1.98). Catalysed by UDP-N-acetylmuramate dehydrogenase: BST95_11510.
* UDP-N-acetylmuramate => UDP-N-acetylmuramoyl-L-alanine. ATP + UDP-N-acetylmuramate + L-Alanine <=> ADP + Orthophosphate + UDP-N-acetylmuramoyl-L-alanine (R03193, EC 6.3.2.8). Catalysed by UDP-N-acetylmuramate--alanine ligase: BST95_17505.
* UDP-N-acetylmuramoyl-L-alanine => UDP-N-acetylmuramoyl-L-alanyl-D-glutamate. ATP + UDP-N-acetylmuramoyl-L-alanine + D-Glutamate <=> ADP + Orthophosphate + UDP-N-acetylmuramoyl-L-alanyl-D-glutamate (R02783, EC 6.3.2.9). Catalysed by UDP-N-acetylmuramoylalanine--D-glutamate ligase: BST95_17520.
* UDP-N-acetylmuramoyl-L-alanyl-gamma-D-glutamyl-L-lysine + D-Alanyl-D-alanine => UDPMurNAc(oyl-L-Ala-D-gamma-Glu-L-Lys-D-Ala-D-Ala). ATP + UDP-N-acetylmuramoyl-L-alanyl-gamma-D-glutamyl-L-lysine + D-Alanyl-D-alanine <=> ADP + Orthophosphate + UDPMurNAc(oyl-L-Ala-D-gamma-Glu-L-Lys-D-Ala-D-Ala) (R04573, EC 6.3.2.10). Catalysed by UDP-N-acetylmuramoyl-tripeptide--D-alanyl-D-alanine ligase: BST95_17530.
* UDPMurNAc(oyl-L-Ala-D-gamma-Glu-L-Lys-D-Ala-D-Ala) + di-trans,poly-cis-Undecaprenyl phosphate => MurAc(oyl-L-Ala-D-gamma-Glu-L-Lys-D-Ala-D-Ala)-diphospho-undecaprenol. UDPMurNAc(oyl-L-Ala-D-gamma-Glu-L-Lys-D-Ala-D-Ala) + di-trans,poly-cis-Undecaprenyl phosphate <=> UMP + MurAc(oyl-L-Ala-D-gamma-Glu-L-Lys-D-Ala-D-Ala)-diphospho-undecaprenol (R05629, EC 2.7.8.13). Catalysed by phospho-N-acetylmuramoyl-pentapeptide-transferase: BST95_17525.
* MurAc(oyl-L-Ala-D-gamma-Glu-L-Lys-D-Ala-D-Ala)-diphospho-undecaprenol => Undecaprenyl-diphospho-N-acetylmuramoyl-(N-acetylglucosamine)-L-alanyl-gamma-D-glutamyl-L-lysyl-D-alanyl-D-alanine. MurAc(oyl-L-Ala-D-gamma-Glu-L-Lys-D-Ala-D-Ala)-diphospho-undecaprenol + UDP-N-acetyl-alpha-D-glucosamine <=> Undecaprenyl-diphospho-N-acetylmuramoyl-(N-acetylglucosamine)-L-alanyl-gamma-D-glutamyl-L-lysyl-D-alanyl-D-alanine + UDP (R05662, EC 2.4.1.227). Catalysed by UDP-N-acetylglucosamine--N-acetylmuramyl-(pentapeptide) pyrophosphoryl-undecaprenol N-acetylglucosamine transferase: BST95_17510.
* UDP-N-acetylmuramoyl-L-alanyl-D-glutamate => UDP-N-acetylmuramoyl-L-alanyl-gamma-D-glutamyl-meso-2,6-diaminopimelate. ATP + UDP-N-acetylmuramoyl-L-alanyl-D-glutamate + meso-2,6-Diaminoheptanedioate <=> ADP + Orthophosphate + UDP-N-acetylmuramoyl-L-alanyl-gamma-D-glutamyl-meso-2,6-diaminopimelate (R02788, EC 6.3.2.13). Catalysed by UDP-N-acetylmuramoyl-L-alanyl-D-glutamate--2,6-diaminopimelate ligase: BST95_17535.
* UDP-N-acetylmuramoyl-L-alanyl-gamma-D-glutamyl-meso-2,6-diaminopimelate + D-Alanyl-D-alanine => UDP-N-acetylmuramoyl-L-alanyl-D-glutamyl-6-carboxy-L-lysyl-D-alanyl-D-alanine. ATP + UDP-N-acetylmuramoyl-L-alanyl-gamma-D-glutamyl-meso-2,6-diaminopimelate + D-Alanyl-D-alanine <=> ADP + Orthophosphate + UDP-N-acetylmuramoyl-L-alanyl-D-glutamyl-6-carboxy-L-lysyl-D-alanyl-D-alanine (R04617, EC 6.3.2.10). Catalysed by UDP-N-acetylmuramoyl-tripeptide--D-alanyl-D-alanine ligase: BST95_17530.
* UDP-N-acetylmuramoyl-L-alanyl-D-glutamyl-6-carboxy-L-lysyl-D-alanyl-D-alanine + di-trans,poly-cis-Undecaprenyl phosphate => Undecaprenyl-diphospho-N-acetylmuramoyl-L-alanyl-D-glutamyl-meso-2,6-diaminopimeloyl-D-alanyl-D-alanine. UDP-N-acetylmuramoyl-L-alanyl-D-glutamyl-6-carboxy-L-lysyl-D-alanyl-D-alanine + di-trans,poly-cis-Undecaprenyl phosphate <=> UMP + Undecaprenyl-diphospho-N-acetylmuramoyl-L-alanyl-D-glutamyl-meso-2,6-diaminopimeloyl-D-alanyl-D-alanine (R05630, EC 2.7.8.13). Catalysed by phospho-N-acetylmuramoyl-pentapeptide-transferase: BST95_17525.
* Undecaprenyl-diphospho-N-acetylmuramoyl-L-alanyl-D-glutamyl-meso-2,6-diaminopimeloyl-D-alanyl-D-alanine => Undecaprenyl-diphospho-N-acetylmuramoyl-(N-acetylglucosamine)-L-alanyl-D-glutamyl-meso-2,6-diaminopimeloyl-D-alanyl-D-alanine. Undecaprenyl-diphospho-N-acetylmuramoyl-L-alanyl-D-glutamyl-meso-2,6-diaminopimeloyl-D-alanyl-D-alanine + UDP-N-acetyl-alpha-D-glucosamine <=> Undecaprenyl-diphospho-N-acetylmuramoyl-(N-acetylglucosamine)-L-alanyl-D-glutamyl-meso-2,6-diaminopimeloyl-D-alanyl-D-alanine + UDP (R05032, EC 2.4.1.227). Catalysed by UDP-N-acetylglucosamine--N-acetylmuramyl-(pentapeptide) pyrophosphoryl-undecaprenol N-acetylglucosamine transferase: BST95_17510.
* UDP-N-acetyl-3-(1-carboxyvinyl)-D-glucosamine => UDP-N-acetylmuramate. UDP-N-acetylmuramate + NADP+ <=> UDP-N-acetyl-3-(1-carboxyvinyl)-D-glucosamine + NADPH + H+ (R03192, EC 1.3.1.98). Catalysed by UDP-N-acetylmuramate dehydrogenase: BST95_11510.
* D-Alanine <=> D-Alanyl-D-alanine. ATP + 2 D-Alanine <=> ADP + Orthophosphate + D-Alanyl-D-alanine (R01150, EC 6.3.2.4). Catalysed by D-alanine-D-alanine ligase: BST95_17500.
* trans,trans-Farnesyl diphosphate => di-trans,poly-cis-Undecaprenyl diphosphate. trans,trans-Farnesyl diphosphate + 8 Isopentenyl diphosphate <=> di-trans,poly-cis-Undecaprenyl diphosphate + 8 Diphosphate (R06447, EC 2.5.1.31). Catalysed by undecaprenyl diphosphate synthase: BST95_08725.
* di-trans,poly-cis-Undecaprenyl diphosphate => di-trans,poly-cis-Undecaprenyl phosphate. di-trans,poly-cis-Undecaprenyl diphosphate + H2O <=> di-trans,poly-cis-Undecaprenyl phosphate + Orthophosphate (R05627, EC 3.6.1.27). Catalysed by undecaprenyl-diphosphatase: BST95_03510.

## Other genes on the map
* BST95_03915: peptidase [K05366; EC 2.4.99.28, 3.4.16.4]
* BST95_01030: penicillin-binding protein 1B [K05365; EC 2.4.99.28, 3.4.16.4]
* BST95_06905: penicillin-binding protein 2 [K05515; EC 3.4.16.4]
* BST95_17540: cell division protein [K03587; EC 3.4.16.4]
* BST95_06925: serine-type D-Ala-D-Ala carboxypeptidase [K07258; EC 3.4.16.4]
